Nitrogen metabolism - Brucella inopinata
KEGG pathway bio00910
Organism: Brucella inopinata (Prokaryotes > Bacteria > Alphaproteobacteria > Brucella)
The steps and any description are KEGG's general ones. This genome's genes are matched to them by orthology.
Class: Metabolism > Energy metabolism

Denitrification, nitrate => nitrogen (module M00529, complete in this genome)
(1) Nitrate <=> Nitrite. Nitrite + Acceptor + H2O <=> Nitrate + Reduced acceptor (R00798, EC 1.7.99.-). Catalysed by nitrate reductase / nitrite oxidoreductase, alpha subunit: narG (BR141012304_20668); nitrate reductase / nitrite oxidoreductase, beta subunit: narH (BR141012304_20669); nitrate reductase gamma subunit: narI (BR141012304_20671).
(2) Nitrite => Nitric oxide. Nitric oxide + H2O + Ferricytochrome c <=> Nitrite + Ferrocytochrome c + H+ (R00783, EC 1.7.2.1). Catalysed by nitrite reductase (NO-forming): nirK (BR141012304_20697). Alternatively: Nitric oxide + H2O + Oxidized azurin <=> Nitrite + Reduced azurin + H+ (R00785, EC 1.7.2.1). Catalysed by nitrite reductase (NO-forming): nirK.
(3) Nitric oxide => Nitrous oxide. 2 Nitric oxide + 2 Ferrocytochrome c + 2 H+ <=> Nitrous oxide + 2 Ferricytochrome c + H2O (R00294, EC 1.7.2.5). Catalysed by nitric oxide reductase subunit C: norC (BR141012304_20708); nitric oxide reductase subunit B: norB (BR141012304_20707).
(4) Nitrous oxide => Nitrogen. Nitrogen + 2 Ferricytochrome c + H2O <=> Nitrous oxide + 2 Ferrocytochrome c + 2 H+ (R02804, EC 1.7.2.4). Catalysed by nitrous-oxide reductase: nosZ (BR141012304_20690).

Further reactions
Nitrate => Nitrite. Nitrate + Hydroquinone <=> Nitrite + Quinone + H2O (R09497, EC 1.7.5.1). Catalysed by nitrate reductase / nitrite oxidoreductase, alpha subunit: narG; nitrate reductase / nitrite oxidoreductase, beta subunit: narH; nitrate reductase gamma subunit: narI.
Ammonia => L-Glutamine. ATP + L-Glutamate + Ammonia <=> ADP + Orthophosphate + L-Glutamine (R00253, EC 6.3.1.2). Catalysed by glutamine synthetase: BR141012304_11610, BR141012304_20544, BR141012304_20573.
L-Glutamate <=> Ammonia. L-Glutamate + NAD+ + H2O <=> 2-Oxoglutarate + Ammonia + NADH + H+ (R00243, EC 1.4.1.2). Catalysed by glutamate dehydrogenase: BR141012304_10898.
L-Glutamate <=> Ammonia. L-Glutamate + NADP+ + H2O <=> 2-Oxoglutarate + Ammonia + NADPH + H+ (R00248, EC 1.4.1.13, 1.4.1.4). Catalysed by glutamate dehydrogenase (NADP+): BR141012304_10318; glutamate synthase (NADPH) large chain: gltB (BR141012304_21095); glutamate synthase (NADPH) small chain: gltD (BR141012304_21096).
L-Glutamine => L-Glutamate. 2 L-Glutamate + NADP+ <=> L-Glutamine + 2-Oxoglutarate + NADPH + H+ (R00114, EC 1.4.1.13). Catalysed by glutamate synthase (NADPH) large chain: gltB; glutamate synthase (NADPH) small chain: gltD.
CO2 => HCO3-. HCO3- + H+ <=> CO2 + H2O (R10092, EC 4.2.1.1). Catalysed by carbonic anhydrase: BR141012304_10890, BR141012304_20595; carbonic anhydrase: BR141012304_11435.
2-Nitropropane => Nitrite. Ethylnitronate + Oxygen + Reduced FMN <=> Acetaldehyde + Nitrite + FMN + H2O (R00025, EC 1.13.12.16). Catalysed by nitronate monooxygenase: BR141012304_20625.

Other genes on the map
BR141012304_20667: MFS transporter [K02575]

Modules complete in this genome
Denitrification, nitrate => nitrogen (M00529)
